cyanate degradation

Organism: Ananas comosus
Source: PineappleCyc enzyme list, placed on PMN pathways by enzyme name (computationally predicted pathway/genome database)

Steps:
1. carbamate + 2 H+ => CO2 + ammonium (EC 4.2.1.104; RXN0-5222; spontaneous)
   follows step 3
2. CO2 + H2O <=> hydrogen carbonate + H+ (EC 4.2.1.1; RXN0-5224)
   enzyme: carbonic anhydrase, encoded by Aco016727, Aco006181, Aco001338, Aco005402, Aco002732, Aco007803
3. cyanate + hydrogen carbonate + H+ => carbamate + CO2 (EC 4.2.1.104; R524-RXN)
   enzyme: cyanase, encoded by Aco014579

Genes (7): Aco016727, Aco006181, Aco001338, Aco005402, Aco002732, Aco007803, Aco014579

Identifier: CYANCAT-PWY
Synonyms: cyanate catabolism
Pathway class: Detoxification; Nitrogen Compound Metabolism
Evidence in the reference record: experimental

Summary (from the reference record of this pathway):
General background: The catabolic activities involved in the degradation of cyanate in plants correspond to the outlined pathway in microorganisms [PMID 12232176]. The first enzyme, catalyzing the hydratation of cyanate to form the intermediate carbamate and final products ammonia and carbon dioxide (former EC 4.3.99.1 has been changed to the present EC 4.2.1.104) has not yet been identified in Arabidopsis. The second step catalyzed by carbonic anhydrase (syn. carbonate dehydratase - EC 4.2.1.1) comprises the reversible hydration of CO2 to bicarbonate, a reaction underlying many diverse physiological processes [PMID 8673298]. About the pathway: Carbonic anhydrases (CA's) in plants are divided into three groups, α-CA, β-CA and γ-CA. Carbon anhydrases are zinc metalloenzymes representing one of the most abundant soluble proteins in leaves of higher plants. Although identified in the three domains of life: archaea, bacteria and plants, underlining their vital metabolic importance, none of the carbonic anhydrases have been characterized in plants on a biochemical basis. However, their various functions exceeding the mere detoxification of cyanate has been the late focus in research elucidating the catalytic function [PMID 12147257] and role of CA's in plant metabolism. To date eight α-CAs, six β-CAs [PMID 17407539] and three γ-CAs (plus two γ-CA like proteins) [PMID 15604675] [PMID 16407270] have been identified in Arabidopsis thaliana. The familie of β-CA, restricted to plants and other eucaryotes [PMID 8673298] has been found to be involved in maintaining the supply of CO2 for Rubisco in the chloroplast [PMID 1463847] [PMID 8029363] or as a cytosolic enzyme catalyzing bicarbonate synthesis to feed the PEP carboxylase [PMID 7520589]. Β-carbonic anhydrases are targeted toward chloroplast (βCA1, βCA5), cytosol (β-CA2, β-CA3), plasma membrane (β-CA4) and mitochondria (β-CA6). This targeting and specific induced expression of those genes indicates that β-CA's play particular roles in the various compartments, tissues and organs of plants [PMID 17407539]. The γ-CA's, including the γ-CA like proteins have been demonstrated to be part of the complex of mitochondrial complex I [PMID 15821992] forming one out of three subcomplexes, i.e. the spherical extra matrix domain [PMID 16407270].
